Target: Ccdc149
Organism: Rattus norvegicus (translated from human by orthology)
Identifier: F1LVF5

Regulation collected from pathway and interaction resources:
1. A0A0G2JSI8 regulates transcription of Ccdc149 [HTRIdb; PMID 20610535]